Organism: Leptospira bandrabouensis. Proteins placed by automatic annotation (unreviewed entries).

Sub-pathway: iminoaspartate from L-aspartate (oxidase route)
Step 1 of 1: L-aspartate oxidase (EC 1.4.3.16). Genes: EHR08_02195 (A0A6H3NU59)
  L-aspartate + O2 = iminosuccinate + H2O2 [RHEA:25876]

Sub-pathway: nicotinate D-ribonucleotide from quinolinate
Step 1 of 1: nicotinate-nucleotide diphosphorylase (carboxylating) (EC 2.4.2.19). Genes: nadC (EHR08_09865, A0A6H3NUQ7)
  nicotinate beta-D-ribonucleotide + CO2 + diphosphate = quinolinate + 5-phospho-alpha-D-ribose 1-diphosphate + 2 H(+) [RHEA:12733]

Sub-pathway: deamido-NAD(+) from nicotinate D-ribonucleotide
Step 1 of 1: nicotinate-nucleotide adenylyltransferase (EC 2.7.7.18). Genes: nadD (EHR08_13990, A0A6H3NS55)
  nicotinate beta-D-ribonucleotide + ATP + H(+) = deamido-NAD(+) + diphosphate [RHEA:22860]

Sub-pathway: NAD(+) from deamido-NAD(+) (L-Gln route)
Step 1 of 1: NAD(+) synthase (glutamine-hydrolyzing) (EC 6.3.5.1). Genes: nadE (EHR08_16400, A0A6H3NQG6)
  deamido-NAD(+) + L-glutamine + ATP + H2O = L-glutamate + AMP + diphosphate + NAD(+) + H(+) [RHEA:24384]

Not placed at a step:
Other members. Genes: nadA (EHR08_02770, A0A6H3NPJ5)

Pathway: NAD(+) biosynthesis (cofactor biosynthesis) in Leptospira bandrabouensis.
